Protein export - Haloquadratum walsbyi C23
KEGG pathway hwc03060
Organism: Haloquadratum walsbyi C23 (Prokaryotes > Archaea > Methanobacteriota > Haloquadratum)
Genes are placed on KEGG's reference pathway by orthology. The organism may not use every step.
Class: Genetic Information Processing > Folding, sorting and degradation

The protein export is the active transport of proteins from the cytoplasm to the exterior of the cell, or to the periplasmic compartment in Gram-negative bacteria. The sec dependent pathway is the general protein export system that transports newly synthesized proteins into or across the cell membrane. The translocation channel is formed from a conserved trimeric membrane protein complex, called the Sec61/SecY complex. The twin-arginine translocation (Tat) pathway is another protein transport system that transports folded proteins in bacteria, archaea, and chloroplasts. Many Tat systems comprise three functionally different membrane proteins, TatA, TatB, and TatC, but TatA and TatE seem to have overlapping functions, with TatA having by far the more important role.

## Genes
secY (Hqrw_3207): protein translocase subunit SecY [K03076]
secD (Hqrw_3629): protein-export membrane protein SecD [K03072]
secF (Hqrw_3630): protein-export membrane protein SecF [K03074]
srp54 (Hqrw_3945): signal recognition particle 54K protein [K03106; EC 3.6.5.4]
RNA7S (Hqrw_SRPRNA): signal recognition particle 7S RNA [K01983]
ftsY (Hqrw_3946): signal recognition particle receptor FtsY [K03110]
secE (Hqrw_1270): protein translocase subunit SecE [K07342]
srp19 (Hqrw_1602): signal recognition particle 19K protein [K03105]
arsA3 (Hqrw_2720): ArsA family ATPase [K01551; EC 7.3.2.7, 7.3.-.-]
arsA2 (Hqrw_1264): ArsA family ATPase [K01551; EC 7.3.2.7, 7.3.-.-]
arsA1 (Hqrw_1040): ArsA family ATPase [K01551; EC 7.3.2.7, 7.3.-.-]
tatA (Hqrw_2804): Sec-independent protein translocase protein TatA [K03116]
tatC1 (Hqrw_4097): Sec-independent protein translocase protein TatC [K03118]
tatC2 (Hqrw_4098): Sec-independent protein translocase protein TatC [K03118]
sec11 (Hqrw_1002): signal peptidase I [K13280; EC 3.4.21.89]
Hqrw_1704: peptidase S26 domain protein [K13280; EC 3.4.21.89]
Hqrw_2695: peptidase S26 domain protein [K13280; EC 3.4.21.89]
